Lipoprotein biosynthesis (N-acyl transfer) in Arcanobacterium bovis

Class: Protein modification. Proteins placed by automatic annotation (unreviewed entries).

Member: apolipoprotein N-acyltransferase (EC 2.3.1.269). Genes: lnt (EZJ44_03290, A0A4Q9V1L0)
  N-terminal S-1,2-diacyl-sn-glyceryl-L-cysteinyl-[lipoprotein] + a glycerophospholipid = N-acyl-S-1,2-diacyl-sn-glyceryl-L-cysteinyl-[lipoprotein] + a 2-acyl-sn-glycero-3-phospholipid + H(+) [RHEA:48228]
